D-tagatose 6-phosphate degradation in Dorea phocaeensis

Class: Carbohydrate metabolism. Proteins placed by automatic annotation (unreviewed entries).

Sub-pathway: D-glyceraldehyde 3-phosphate and glycerone phosphate from D-tagatose 6-phosphate
Step 1 of 2: tagatose-6-phosphate kinase (EC 2.7.1.144). Genes: pfkB (G5A66_03905, A0A850HI51), rbsK (G5A66_08390, A0A850HLH3)
  D-tagatofuranose 6-phosphate + ATP = D-tagatofuranose 1,6-bisphosphate + ADP + H(+) [RHEA:12420]
